Multi-process regulation > phosphatidylinositol and inositol phosphate system > biosynthesis > myo-inositol-1-phosphate synthase (MIPS)
Ananas comosus, MapMan bin assignment (PLAZA 5.0)

Identifier: 27.5.1.3
Parent bin: Multi-process regulation > phosphatidylinositol and inositol phosphate system > biosynthesis

Genes assigned to this bin (2):
- Aco029318
- LOC109721343 (inositol-3-phosphate synthase)
